MapMan bin: Secondary metabolism > terpenoids > mevalonate pathway > isopentenyl diphosphate isomerase
Species: Oryza alta
Database: MapMan bin assignment (PLAZA 5.0)
Identifier: 9.1.1.7
Parent bin: Secondary metabolism > terpenoids > mevalonate pathway

Genes assigned to this bin (4):
GWHGAZTO034850, GWHGAZTO044430, GWHGAZTO083744, GWHGAZTO091919
